MapMan bin: Phytohormone action > gibberellin > perception and signal transduction > signal transducer (DELLA)
Species: Daucus carota
Database: MapMan bin assignment (PLAZA 5.0)
Identifier: 11.6.2.2
Parent bin: Phytohormone action > gibberellin > perception and signal transduction

Genes assigned to this bin (5):
- DCAR_007311
- DCAR_009224
- DCAR_014176
- DCAR_014493
- DCAR_030236
